Organism: Carica papaya
Source: PapayaCyc enzyme list, placed on PMN pathways by enzyme name (computationally predicted pathway/genome database)

Reaction steps:
1. UDP-α-D-glucose + H2O + 2 NAD+ => UDP-α-D-glucuronate + 2 NADH + 3 H+ (EC 1.1.1.22)
   enzyme: UDP-glucose 6-dehydrogenase, encoded by EVM.TU.SUPERCONTIG_94.20, EVM.TU.SUPERCONTIG_1.107, EVM.TU.SUPERCONTIG_14.161, EVM.TU.SUPERCONTIG_8.185
2. UDP-α-D-glucuronate + H+ => UDP-α-D-xylose + CO2 (EC 4.1.1.35)
   enzyme: UDP-xylose synthase, encoded by EVM.TU.SUPERCONTIG_47.43, EVM.TU.SUPERCONTIG_9.262, EVM.TU.SUPERCONTIG_1.388, EVM.TU.SUPERCONTIG_114.6, EVM.TU.SUPERCONTIG_190.9

Genes (9): EVM.TU.SUPERCONTIG_94.20, EVM.TU.SUPERCONTIG_1.107, EVM.TU.SUPERCONTIG_14.161, EVM.TU.SUPERCONTIG_8.185, EVM.TU.SUPERCONTIG_47.43, EVM.TU.SUPERCONTIG_9.262, EVM.TU.SUPERCONTIG_1.388, EVM.TU.SUPERCONTIG_114.6, EVM.TU.SUPERCONTIG_190.9

Pathway name: UDP-α-D-xylose biosynthesis

Identifier: PWY-4821
Synonyms: UDP-xylose biosynthesis; UDP-D-xylose biosynthesis
Pathway class: UDP-sugar Biosynthesis
Part of: UDP-sugars interconversion
Sub-pathways: UDP-α-D-glucuronate biosynthesis (from UDP-glucose)
Linked pathways: UDP-α-D-glucose -> UDP-α-D-glucose biosynthesis I
Evidence in the reference record: computational

Summary (from the reference record of this pathway):
General Information: UDP-xylose (UDP-Xyl) is a nucleotide sugar involved in the synthesis of diverse plant cell wall hemicellulose (xyloglucan, xylan) and minor plant metabolites. Moreover, UDP-Xyl is required for the synthesis of glycoproteins, animal proteoglycans and fungal polysaccharides (for review see [PMID 12481102]). This Pathway in Plants: In plants, the biosynthesis of UDP-Xyl occurs both in the cytosol and in membrane-bound compartments. The major biosynthesis route occurs through the conversion of UDP-glucose (UDP-Glc). This conversion involves two enzymatic steps: the oxidation of UDP-Glc to UDP-glucuronate (UDP-GlcA) by a UDP-Glc dehydrogenase and the subsequent decarboxylation to UDP-Xyl by a UDP-GlcA decarboxylase. Regulation of these enzymes is important in understanding the partitioning of carbon into hemicellulose away from starch, sucrose and cellulose, which are irreversible processes. Biochemical evidence suggests that the timing of expression of UDP-Glc dehydrogenase and to some extent that of UDP-GlcA decarboxylase may control the flux of carbon into hemicellulose in vascular differentiating tissues. Key Notes on the Enzymes: In plants, two different types of UDP-Glc dehydrogenases have been identified so far: the first type, exemplified by the UDP-Glc dehydrogenase isolated from soybean nodules [PMID 8938413], has a unique catalytic activity towards UDP-Glc (EC 1.1.1.22); the second type exemplified by the mammalian-like tobacco dehydrogenase [PMID 15821883] has dual dehydrogenase activities towards UDP-Glc (EC 1.1.1.22) and ethanol (EC 1.1.1.1). Similarly, biochemical analysis of UDP-glucuronate decarboxylases suggests that this enzyme may come in different forms [PMID 15821883].
